# Citrate cycle (TCA cycle) - Saccharibacillus brassicae
KEGG pathway saca00020
Organism: Saccharibacillus brassicae (Prokaryotes > Bacteria > Bacilli > Saccharibacillus)
Derived from the reference map by orthology, which does not show that the pathway is active here.
Class: Metabolism > Carbohydrate metabolism

Citrate cycle (TCA cycle, Krebs cycle) (module M00009, complete in this genome):
Step 1: Acetyl-CoA + Oxaloacetate <=> Citrate. Citrate + CoA <=> Acetyl-CoA + H2O + Oxaloacetate (R00351, EC 2.3.3.5). Catalysed by 2-methylcitrate synthase: citZ (FFV09_18000).
Step 2: Citrate <=> Isocitrate. Citrate <=> cis-Aconitate + H2O (R01325, EC 4.2.1.3). Catalysed by aconitate hydratase A / 2-methylisocitrate dehydratase: acnA (FFV09_14010). Then: Isocitrate <=> cis-Aconitate + H2O (R01900, EC 4.2.1.3). Catalysed by aconitate hydratase A / 2-methylisocitrate dehydratase: acnA. Alternatively: Citrate <=> Isocitrate (R01324, EC 4.2.1.3). Catalysed by aconitate hydratase A / 2-methylisocitrate dehydratase: acnA.
Step 3: Isocitrate => 2-Oxoglutarate. Isocitrate + NADP+ <=> Oxalosuccinate + NADPH + H+ (R01899, EC 1.1.1.42). Catalysed by isocitrate dehydrogenase: FFV09_18005. Then: Oxalosuccinate <=> 2-Oxoglutarate + CO2 (R00268, EC 1.1.1.42). Catalysed by isocitrate dehydrogenase: FFV09_18005. Alternatively: Isocitrate + NADP+ <=> 2-Oxoglutarate + CO2 + NADPH + H+ (R00267, EC 1.1.1.42). Catalysed by isocitrate dehydrogenase: FFV09_18005.
Step 4: 2-Oxoglutarate + Enzyme N6-(lipoyl)lysine => [Dihydrolipoyllysine-residue succinyltransferase] S-succinyldihydrolipoyllysine. 2-Oxoglutarate + Thiamin diphosphate <=> 3-Carboxy-1-hydroxypropyl-ThPP + CO2 (R00621, EC 1.2.4.2). Catalysed by 2-oxoglutarate dehydrogenase E1 component: FFV09_20050. Then: 3-Carboxy-1-hydroxypropyl-ThPP + Enzyme N6-(lipoyl)lysine <=> [Dihydrolipoyllysine-residue succinyltransferase] S-succinyldihydrolipoyllysine + Thiamin diphosphate (R03316, EC 1.2.4.2). Catalysed by 2-oxoglutarate dehydrogenase E1 component: FFV09_20050. Alternatively: 2-Oxoglutarate + Enzyme N6-(lipoyl)lysine <=> [Dihydrolipoyllysine-residue succinyltransferase] S-succinyldihydrolipoyllysine + CO2 (R01700, EC 1.2.4.2). Catalysed by 2-oxoglutarate dehydrogenase E1 component: FFV09_20050.
Step 5: [Dihydrolipoyllysine-residue succinyltransferase] S-succinyldihydrolipoyllysine <=> Succinyl-CoA + Enzyme N6-(dihydrolipoyl)lysine. Succinyl-CoA + Enzyme N6-(dihydrolipoyl)lysine <=> CoA + [Dihydrolipoyllysine-residue succinyltransferase] S-succinyldihydrolipoyllysine (R02570, EC 2.3.1.61). Catalysed by 2-oxoglutarate dehydrogenase E2 component (dihydrolipoamide succinyltransferase): odhB (FFV09_20055).
Step 6: Enzyme N6-(dihydrolipoyl)lysine <=> Enzyme N6-(lipoyl)lysine. Enzyme N6-(dihydrolipoyl)lysine + NAD+ <=> Enzyme N6-(lipoyl)lysine + NADH + H+ (R07618, EC 1.8.1.4). Catalysed by dihydrolipoyl dehydrogenase: lpdA (FFV09_01080), lpdA (FFV09_22570).
Step 7: Succinyl-CoA <=> Succinate. ATP + Succinate + CoA <=> ADP + Orthophosphate + Succinyl-CoA (R00405, EC 6.2.1.5). Catalysed by succinyl-CoA synthetase alpha subunit: sucD (FFV09_19500); succinyl-CoA synthetase beta subunit: sucC (FFV09_19495).
Step 8: Succinate <=> Fumarate. Quinone + Succinate <=> Hydroquinone + Fumarate (R02164, EC 1.3.5.1). Catalysed by succinate dehydrogenase flavoprotein subunit: sdhA (FFV09_06355); succinate dehydrogenase iron-sulfur subunit: sdhB (FFV09_06350); succinate dehydrogenase cytochrome b subunit: FFV09_06360.
Step 9: Fumarate <=> (S)-Malate. (S)-Malate <=> Fumarate + H2O (R01082, EC 4.2.1.2). Catalysed by fumarate hydratase, class II: fumC (FFV09_19230).
Step 10: (S)-Malate => Oxaloacetate. (S)-Malate + NAD+ <=> Oxaloacetate + NADH + H+ (R00342, EC 1.1.1.37). Catalysed by malate dehydrogenase: mdh (FFV09_18010). Alternatively: (S)-Malate + Quinone <=> Oxaloacetate + Hydroquinone (R00361, EC 1.1.5.4). Catalysed by malate dehydrogenase (quinone): FFV09_10045.

Pyruvate oxidation, pyruvate => acetyl-CoA (module M00307, complete in this genome):
Step 1: Pyruvate + Thiamin diphosphate => 2-(alpha-Hydroxyethyl)thiamine diphosphate. Pyruvate + Thiamin diphosphate <=> 2-(alpha-Hydroxyethyl)thiamine diphosphate + CO2 (R00014, EC 1.2.4.1). Catalysed by pyruvate dehydrogenase E1 component subunit alpha: pdhA (FFV09_22585); pyruvate dehydrogenase E1 component subunit beta: FFV09_22580.
Step 2: 2-(alpha-Hydroxyethyl)thiamine diphosphate + Enzyme N6-(lipoyl)lysine <=> [Dihydrolipoyllysine-residue acetyltransferase] S-acetyldihydrolipoyllysine + Thiamin diphosphate (R03270, EC 1.2.4.1). Catalysed by pyruvate dehydrogenase E1 component subunit alpha: pdhA; pyruvate dehydrogenase E1 component subunit beta: FFV09_22580.
Step 3: [Dihydrolipoyllysine-residue acetyltransferase] S-acetyldihydrolipoyllysine <=> Acetyl-CoA + Enzyme N6-(dihydrolipoyl)lysine. Acetyl-CoA + Enzyme N6-(dihydrolipoyl)lysine <=> CoA + [Dihydrolipoyllysine-residue acetyltransferase] S-acetyldihydrolipoyllysine (R02569, EC 2.3.1.12). Catalysed by pyruvate dehydrogenase E2 component (dihydrolipoyllysine-residue acetyltransferase): FFV09_22575.
* Alternative to steps 1-3: Pyruvate => Acetyl-CoA. Pyruvate + CoA + NAD+ <=> Acetyl-CoA + CO2 + NADH + H+ (R00209, EC 1.2.1.104). Catalysed by pyruvate dehydrogenase E1 component subunit alpha: pdhA; pyruvate dehydrogenase E1 component subunit beta: FFV09_22580; dihydrolipoyl dehydrogenase: lpdA; pyruvate dehydrogenase E2 component (dihydrolipoyllysine-residue acetyltransferase): FFV09_22575.
Step 4: Enzyme N6-(dihydrolipoyl)lysine <=> Enzyme N6-(lipoyl)lysine. Reaction R07618 (lpdA), as in step 6 of module M00009.

Modules complete in this genome:
* Citrate cycle, first carbon oxidation, oxaloacetate => 2-oxoglutarate (M00010)
* Citrate cycle, second carbon oxidation, 2-oxoglutarate => oxaloacetate (M00011)
* Citrate cycle (TCA cycle, Krebs cycle) (M00009)
* Pyruvate oxidation, pyruvate => acetyl-CoA (M00307)
